Nitrospira sp. isolate NOB03 (Dengtongchu/Genome-metabolic-model): Nucleotides
Organism: Nitrospira sp.
4 reactions and 4 genes.
The model file names no subsystems; reactions are grouped by the subsystem or pathway that their identifiers have in BiGG, VMH, KEGG or MetaCyc, so a group may be only a fragment of its pathway.

- DAMP + DATP <-> 2 DADP in the cytosol. Adenylate kinase (d form), encoded by MEX5219489_1. MetaNetX MNXR95454.
- CMP + CTP <-> 2 CDP in the cytosol. Adenylate kinase, no gene assigned. MetaNetX MNXR96876.
- ATP + DIDP; 2'-deoxyinosine-5'-diphosphate(3-) <-> ADP + DITP(4-) in the cytosol. Nucleoside-diphosphate kinase (ATP dIDP) (EC 2.7.4.6), encoded by MEX5216352_1. Rhea 30939, 30940; KEGG R03530; MetaNetX MNXR101934.
- ATP + H+ + Sulfate -> Adenosine 5'-phosphosulfate + Diphosphate in the cytosol. Sulfate adenylyltransferase (EC 2.7.7.4), encoded by MEX5217891_1 or MEX5217892_1 or (MEX5217891_1 and MEX5217892_1). Rhea 18133, 18134; KEGG R00529; MetaNetX MNXR104240.

Genes: MEX5219489_1, MEX5216352_1, MEX5217891_1, MEX5217892_1